Fatty acid beta-oxidation in Legionella santicrucis

Class: Lipid metabolism. Proteins placed by automatic annotation (unreviewed entries).

Member: long-chain-acyl-CoA dehydrogenase (EC 1.3.8.8); medium-chain acyl-CoA dehydrogenase (EC 1.3.8.7). Genes: fadE_2 (Lsan_3167, A0A0W0YG08), fadE_1 (Lsan_0602, A0A0W0ZBY6)
  a long-chain 2,3-saturated fatty acyl-CoA + oxidized [electron-transfer flavoprotein] + H(+) = a long-chain (2E)-enoyl-CoA + reduced [electron-transfer flavoprotein] [RHEA:17721]
  a medium-chain 2,3-saturated fatty acyl-CoA + oxidized [electron-transfer flavoprotein] + H(+) = a medium-chain (2E)-enoyl-CoA + reduced [electron-transfer flavoprotein] [RHEA:14477]
Member: 3-hydroxyacyl-CoA dehydrogenase (EC 1.1.1.35). Genes: fadB (Lsan_1967, A0A0W0YV26), yfcX (Lsan_1303, A0A0W0Z3U6)
  a (3S)-3-hydroxyacyl-CoA + NAD(+) = a 3-oxoacyl-CoA + NADH + H(+) [RHEA:22432]
